Organism: Sus scrofa

Receptors in cell-cell communication lists:
ADGRB3: listed by ConnectomeDB2025; inferred from the human pair; PMID 21262840

Ligand: C1QL1